Organism: Trinickia symbiotica. Proteins placed by automatic annotation (unreviewed entries).

Sub-pathway: cob(II)yrinate a,c-diamide from precorrin-2 (aerobic route)
Step 1 of 10: precorrin-2 C(20)-methyltransferase (EC 2.1.1.130). Genes: C0Z20_00095 (A0A2N7X9P9)
  precorrin-2 + S-adenosyl-L-methionine = precorrin-3A + S-adenosyl-L-homocysteine + H(+) [RHEA:16841]

Sub-pathway: cob(II)yrinate a,c-diamide from sirohydrochlorin (anaerobic route)
Step 6 of 10: cobalt-precorrin-5B (C(1))-methyltransferase (EC 2.1.1.195). Genes: cbiD (C0Z20_00115, A0A2N7XAP5)
  Co-precorrin-5B + S-adenosyl-L-methionine = Co-precorrin-6A + S-adenosyl-L-homocysteine [RHEA:26285]

Sub-pathway: adenosylcobalamin from cob(II)yrinate a,c-diamide
Step 2 of 7: corrinoid adenosyltransferase (EC 2.5.1.17). Genes: cobO (C0Z20_27805, A0A2N7WQF3)
  2 cob(II)yrinate a,c diamide + reduced [electron-transfer flavoprotein] + 2 ATP = 2 adenosylcob(III)yrinate a,c-diamide + 2 triphosphate + oxidized [electron-transfer flavoprotein] + 3 H(+) [RHEA:11528]
  2 cob(II)alamin + reduced [electron-transfer flavoprotein] + 2 ATP = 2 adenosylcob(III)alamin + 2 triphosphate + oxidized [electron-transfer flavoprotein] + 3 H(+) [RHEA:28671]
Step 5 of 7: adenosylcobinamide-phosphate guanylyltransferase (EC 2.7.7.62); adenosylcobinamide kinase (EC 2.7.1.156). Genes: C0Z20_14900 (A0A2N7X3B0)
  adenosylcob(III)inamide phosphate + GTP + H(+) = adenosylcob(III)inamide-GDP + diphosphate [RHEA:22712]
  adenosylcob(III)inamide + ATP = adenosylcob(III)inamide phosphate + ADP + H(+) [RHEA:15769]
  adenosylcob(III)inamide + GTP = adenosylcob(III)inamide phosphate + GDP + H(+) [RHEA:15765]
Step 7 of 7: adenosylcobinamide-GDP ribazoletransferase (EC 2.7.8.26). Genes: cobS (C0Z20_14915, A0A2N7X3E6)
  alpha-ribazole + adenosylcob(III)inamide-GDP = adenosylcob(III)alamin + GMP + H(+) [RHEA:16049]
  alpha-ribazole 5'-phosphate + adenosylcob(III)inamide-GDP = adenosylcob(III)alamin 5'-phosphate + GMP + H(+) [RHEA:23560]

Not placed at a step:
Member: threonine-phosphate decarboxylase (EC 4.1.1.81). Genes: C0Z20_27820 (A0A2N7WQH4)
  O-phospho-L-threonine + H(+) = (R)-1-aminopropan-2-yl phosphate + CO2 [RHEA:11492]
Other members. Genes: cobD (C0Z20_27825, A0A2N7WQN3), cobQ (C0Z20_27830, A0A2N7WQV4), cobD (C0Z20_17610, A0A2N7X1S7), cobJ (C0Z20_00090, A0A2N7X996), C0Z20_00100 (A0A2N7X9D2), C0Z20_00120 (A0A2N7X9P7), C0Z20_00110 (A0A2N7X9R6), cobM (C0Z20_00125, A0A2N7X9W0)

Pathway: adenosylcobalamin biosynthesis (cofactor biosynthesis) in Trinickia symbiotica.
